Betaine biosynthesis via choline pathway in Aquibium oceanicum

Class: Amine and polyamine biosynthesis. Proteins placed by automatic annotation (unreviewed entries).

Sub-pathway: betaine from betaine aldehyde
Step 1 of 1: betaine-aldehyde dehydrogenase (EC 1.2.1.8); choline dehydrogenase (EC 1.1.99.1). Genes: betA (BSQ44_08910, A0A1L3SPY2)
  betaine aldehyde + NAD(+) + H2O = glycine betaine + NADH + 2 H(+) [RHEA:15305]
  choline + A = betaine aldehyde + AH2 [RHEA:17433]
Step 1 of 1: betaine-aldehyde dehydrogenase (EC 1.2.1.8). Genes: betB (BSQ44_08905, A0A1L3SQ68)
  betaine aldehyde + NAD(+) + H2O = glycine betaine + NADH + 2 H(+) [RHEA:15305]
  betaine aldehyde + NADP(+) + H2O = glycine betaine + NADPH + 2 H(+) [RHEA:30067]

Not placed at a step:
Other members. Genes: betI (BSQ44_08930, A0A1L3SQ36)
